MapMan bin: External stimuli response > salinity > SOS (Salt Overly Sensitive) signalling pathway > pyridoxal kinase (SOS4/SNO1)
Species: Hordeum vulgare
Database: MapMan bin assignment (PLAZA 5.0)
Identifier: 26.6.1.3
Parent bin: External stimuli response > salinity > SOS (Salt Overly Sensitive) signalling pathway

Genes assigned to this bin (1):
- Horvu_MOREX_5H01G084800
